# Cellular respiration > pyruvate oxidation > mitochondrial pyruvate dehydrogenase complex > regulation > pyruvate dehydrogenase kinase

Organism: Brassica napus
Source: MapMan bin assignment (PLAZA 5.0)

Genes assigned to this bin (4):
- A03p34710
- A05p41540
- C03p42180
- C05p60740

Identifier: 2.2.1.4.1
Parent bin: Cellular respiration > pyruvate oxidation > mitochondrial pyruvate dehydrogenase complex > regulation
